plastoquinol-9 biosynthesis I in Chlorella ohadii
Subsystem of Chlorella Ohadii GEM (fayazsoleymani/c_ohadii_GEM), a genome-scale metabolic model of Chlorella ohadii. It holds 3 reactions and 5 genes.

reaction | equation | compartment | EC | gene rule | PMID
phosphopantothenate--cysteine ligase (ATP);phosphopantothenoylcysteine synthetase;phosphopantothenate-cysteine ligase | (R)-4'-phosphopantothenate + L-cysteine + ATP → AMP + diphosphate + (R)-4'-phosphopantothenoyl-L-cysteine + H+ | cytoplasm | 6.3.2.51 | KAI7845347.1 | -
tRNA (carboxymethyluridine34-5-O)-methyltransferase | S-adenosyl-L-methionine + carbo-me-ur-34-tRNA → 5-2-me-oxy-2-oxo-et-ur-34-tRNA + S-adenosyl-L-homocysteine | cytoplasm | 2.1.1.229 | KAI7840789.1 or KAI7844452.1 | -
NADPH-10-oxogeraniol dehydrogenase | (6E)-8-hydroxygeraniol + NADP+ → (6E)-8-oxogeraniol + NADPH + H+ | cytoplasm | - | KAI7835473.1 or KAI7844740.1 | -